DTDP-L-rhamnose biosynthesis in Maribacter algarum (ex Zhang et al. 2020)

Class: Carbohydrate biosynthesis. Proteins placed by automatic annotation (unreviewed entries).

Member: dTDP-4-dehydrorhamnose 3,5-epimerase (EC 5.1.3.13). Genes: rfbC (FEE95_05855, A0A5S3PVB4)
  dTDP-4-dehydro-6-deoxy-alpha-D-glucose = dTDP-4-dehydro-beta-L-rhamnose [RHEA:16969]
Member: dTDP-4-dehydrorhamnose reductase (EC 1.1.1.133). Genes: FEE95_14530 (A0A5S3PN07), rfbD (FEE95_05850, A0A5S3PVE8)
  dTDP-beta-L-rhamnose + NADP(+) = dTDP-4-dehydro-beta-L-rhamnose + NADPH + H(+) [RHEA:21796]
